Peptidyl-diphthamide biosynthesis in Oreochromis aureus

Class: Protein modification. Proteins placed by automatic annotation (unreviewed entries).

Member: diphthine--ammonia ligase (EC 6.3.1.14). Genes: DPH6 (A0A668UJS2)
  diphthine-[translation elongation factor 2] + NH4(+) + ATP = diphthamide-[translation elongation factor 2] + AMP + diphosphate + H(+) [RHEA:19753]
Member: 2-(3-amino-3-carboxypropyl)histidine synthase (EC 2.5.1.108). Genes: DPH1 (A0A668UAW5)
  L-histidyl-[translation elongation factor 2] + S-adenosyl-L-methionine = 2-[(3S)-amino-3-carboxypropyl]-L-histidyl-[translation elongation factor 2] + S-methyl-5'-thioadenosine + H(+) [RHEA:36783]
Member: diphthine methyl ester synthase (EC 2.1.1.314). Genes: DPH5 (A0A668RTF4)
  2-[(3S)-amino-3-carboxypropyl]-L-histidyl-[translation elongation factor 2] + 4 S-adenosyl-L-methionine = diphthine methyl ester-[translation elongation factor 2] + 4 S-adenosyl-L-homocysteine + 3 H(+) [RHEA:42652]
Other members. Genes: DPH2 (A0A668TBR9)
